MapMan bin: Cell wall organisation > pectin > rhamnogalacturonan I > modification and degradation > alpha-L-arabinofuranosidase activities > bifunctional alpha-L-arabinofuranosidase and beta-D-xylosidase (BXL)
Species: Chenopodium quinoa
Database: MapMan bin assignment (MapMan store resource 546)
Identifier: 21.3.2.2.4.2
Parent bin: Cell wall organisation > pectin > rhamnogalacturonan I > modification and degradation > alpha-L-arabinofuranosidase activities

Genes assigned to this bin (15):
- aur62031299-ra
- aur62016137-ra
- aur62043776-ra
- aur62027725-ra
- aur62027384-ra
- aur62005884-ra
- aur62016098-ra
- aur62035046-ra
- aur62032877-ra
- aur62024669-ra
- aur62011825-ra
- aur62042956-ra
- aur62042957-ra
- aur62034083-ra
- aur62043458-ra
